Viral life cycle - HIV-1 - Corynebacterium appendicis
KEGG pathway capp03250
Organism: Corynebacterium appendicis (Prokaryotes > Bacteria > Actinomycetota > Corynebacterium)
Genes are placed on KEGG's reference pathway by orthology. The organism may not use every step.
Class: Genetic Information Processing > Information processing in viruses

Genes
- ppiA (CAPP_00175): Peptidyl-prolyl cis-trans isomerase A [K03767; EC 5.2.1.8]
